# Cobalamin transport and metabolism - Otolemur garnettii (small-eared galago)
KEGG pathway oga04980
Organism: Otolemur garnettii (small-eared galago) (Eukaryotes > Animals > Mammals > Primates)
Genes are placed on KEGG's reference pathway by orthology. The organism may not use every step.
Class: Organismal Systems > Digestive system

Interactions and regulation (reference wiring, genes placed by orthology)
  Key: -> activation, -| inhibition, => induced expression, =| repressed expression, --- binding, -+- dissociation, ..> indirect effect, -/- lost interaction, ... state change.
  TCN1 --- Cyanocobalamin/Methylcobalamin/Cobamide coenzyme
  ZNF143/ZNF76 --- HCFC1
  ZNF143/ZNF76 is linked to THAP11 (relation type not given)
  HCFC1 => MMACHC
  MMAB -> Cob(II)alamin (binding/association)
  Cobamide coenzyme -> MMUT
  Cobamide coenzyme --- MMAA
  MMAA --- MMUT
  CBLIF --- Cyanocobalamin/Methylcobalamin/Cobamide coenzyme
  TCN2 --- Cyanocobalamin/Methylcobalamin/Cobamide coenzyme
  TCN2 --- CD320
  CD320 --- TCN2
  TCN2 -+- Cyanocobalamin/Methylcobalamin/Cobamide coenzyme
  Hydroxocobalamin/Cyanocobalamin/Methylcobalamin -> MMACHC (binding/association)
  Cob(II)alamin --- MMADHC
  Cob(II)alamin -> MMADHC (binding/association)
  MMADHC ... Cob(II)alamin
  [Methionine synthase]-cob(II)alamin -> MTRR (binding/association)

Genes
  MTR (100942993): methionine synthase isoform X1 [K00548; EC 2.1.1.13]
  MTRR (100940712): methionine synthase reductase [K00597; EC 1.16.1.8]
  MMAB (100965299): cob(I)yrinic acid a,c-diamide adenosyltransferase, mitochondrial [K00798; EC 2.5.1.17]
  MMUT (100947640): methylmalonyl-CoA mutase, mitochondrial [K01847; EC 5.4.99.2]
  ABCD4 (100948600): ATP-binding cassette sub-family D member 4 isoform X1 [K05678; EC 7.6.2.8]
  CD320 (105887347): CD320 antigen [K06734]
  MMAA (100952727): GTPase [K07588; EC 3.6.5.-]
  PRDX1 (100952277): peroxiredoxin-1 [K13279; EC 1.11.1.24]
  CBLIF (100963264): gastric intrinsic factor [K14615]
  LMBRD1 (100941134): probable lysosomal cobalamin transporter [K14617]
  MMACHC (100951966): methylmalonic aciduria and homocystinuria type C protein [K14618; EC 1.16.1.6, 2.5.1.151]
  TCN2 (100947636): transcobalamin-2 [K14619]
  HCFC1 (100951005): host cell factor 1 isoform X4 [K14966]
  ZNF143 (100948341): zinc finger protein 143/76 [K20828]
  ZNF76 (100950205): zinc finger protein 143/76 [K20828]
  THAP11 (100943485): THAP domain-containing protein 11 [K23211]
  TCN1 (100963582): transcobalamin-1 [K25741]
  MMADHC (100954828): cobalamin trafficking protein CblD [K26006]
